Lipoprotein biosynthesis (signal peptide cleavage) in Sulfitobacter alexandrii

Class: Protein modification. Proteins placed by automatic annotation (unreviewed entries).

Other members. Genes: lspA (BOO69_16415, A0A1J0WKL4), lspA (BOO69_19885, A0A1J0WNM0)
